Redox homeostasis > glutathione-based redox regulation > glutathione biosynthesis > gamma-glutamyl:cysteine ligase
Avicennia marina, MapMan bin assignment (PLAZA 5.0)

Identifier: 10.3.1.1
Parent bin: Redox homeostasis > glutathione-based redox regulation > glutathione biosynthesis

Genes assigned to this bin (1):
- MSTRG.13837
